Organism: Agrococcus casei LMG 22410. Proteins placed by automatic annotation (unreviewed entries).

Sub-pathway: L-kynurenine from L-tryptophan
Step 1 of 2: tryptophan 2,3-dioxygenase (EC 1.13.11.11). Genes: kynA (CZ674_04075, A0A1R4FDR5)
  L-tryptophan + O2 = N-formyl-L-kynurenine [RHEA:24536]

Pathway: L-tryptophan degradation via kynurenine pathway (amino-acid degradation) in Agrococcus casei LMG 22410.
